Membrane Lipid Metabolism in Marinospirillum insulare DSM 21763
Subsystem of EMBL GEMs Marinospirillum insulare DSM 21763, a genome-scale metabolic model of Marinospirillum insulare DSM 21763. It holds 44 reactions and 27 genes.
The model file names no subsystems; reactions are grouped by the subsystem or pathway that their identifiers have in BiGG, VMH, KEGG or MetaCyc, so a group may be only a fragment of its pathway.

- Butanoyl-CoA + Flavin adenine dinucleotide oxidized <=> Crotonoyl-CoA + Flavin adenine dinucleotide reduced in the cytosol. Acyl-CoA dehydrogenase (butanoyl-CoA) (EC 1.3.99.3), encoded by WP_027851284.1 or WP_027851326.1 or WP_027851330.1.
- (S)-3-Hydroxybutanoyl-CoA <=> Crotonoyl-CoA + H2O in the cytosol. 3-hydroxyacyl-CoA dehydratase (3-hydroxybutanoyl-CoA) (EC 4.2.1.55), encoded by WP_027849874.1 or WP_027850971.1 or WP_027851283.1 or WP_027851607.1 or WP_051610260.1.
- Flavin adenine dinucleotide oxidized + Hexanoyl-CoA (n-C6:0CoA) <=> Flavin adenine dinucleotide reduced + Trans-Hex-2-enoyl-CoA in the cytosol. Acyl-CoA dehydrogenase (hexanoyl-CoA) (EC 1.3.99.3), encoded by WP_027851284.1 or WP_027851326.1 or WP_027851330.1.
- (S)-3-Hydroxyhexanoyl-CoA <=> H2O + Trans-Hex-2-enoyl-CoA in the cytosol. 3-hydroxyacyl-CoA dehydratase (3-hydroxyhexanoyl-CoA) (EC 4.2.1.74), encoded by WP_027849874.1 or WP_027850971.1 or WP_027851283.1 or WP_027851607.1 or WP_051610260.1.
- Flavin adenine dinucleotide oxidized + Octanoyl-CoA (n-C8:0CoA) <=> Flavin adenine dinucleotide reduced + Trans-Oct-2-enoyl-CoA in the cytosol. Acyl-CoA dehydrogenase (octanoyl-CoA) (EC 1.3.99.3), encoded by WP_027851284.1 or WP_027851326.1 or WP_027851330.1.
- (S)-3-Hydroxyoctanoyl-CoA <=> H2O + Trans-Oct-2-enoyl-CoA in the cytosol. 3-hydroxyacyl-CoA dehydratase (3-hydroxyoctanoyl-CoA) (EC 4.2.1.74), encoded by WP_027849874.1 or WP_027850971.1 or WP_027851283.1 or WP_027851607.1 or WP_051610260.1.
- Dodecanoyl-CoA (n-C12:0CoA) + Flavin adenine dinucleotide oxidized => Trans-Dodec-2-enoyl-CoA + Flavin adenine dinucleotide reduced in the cytosol. Acyl-CoA dehydrogenase (dodecanoyl-CoA) (EC 1.3.99.3), encoded by WP_027851284.1 or WP_027851326.1 or WP_027851330.1.
- (S)-3-Hydroxydodecanoyl-CoA <=> Trans-Dodec-2-enoyl-CoA + H2O in the cytosol. 3-hydroxyacyl-CoA dehydratase (3-hydroxydodecanoyl-CoA) (EC 4.2.1.74), encoded by WP_027849874.1 or WP_027850971.1 or WP_027851283.1 or WP_027851607.1 or WP_051610260.1.
- Flavin adenine dinucleotide oxidized + Tetradecanoyl-CoA (n-C14:0CoA) <=> Flavin adenine dinucleotide reduced + Trans-Tetradec-2-enoyl-CoA in the cytosol. Acyl-CoA dehydrogenase (tetradecanoyl-CoA) (EC 1.3.99.3), encoded by WP_027851284.1 or WP_027851326.1 or WP_027851330.1.
- Tetradecenoyl-CoA (n-C14:1CoA) <=> Trans-Tetradec-2-enoyl-CoA in the cytosol. 3-cis-2-trans-enoyl-CoA isomerase (EC 5.3.3.8), encoded by WP_027849874.1 or WP_027850437.1 or WP_027851283.1 or WP_051610260.1.
- (S)-3-Hydroxytetradecanoyl-CoA <=> H2O + Trans-Tetradec-2-enoyl-CoA in the cytosol. 3-hydroxyacyl-CoA dehydratase (3-hydroxytetradecanoyl-CoA) (EC 4.2.1.74), encoded by WP_027849874.1 or WP_027850971.1 or WP_027851283.1 or WP_027851607.1 or WP_051610260.1.
- Flavin adenine dinucleotide oxidized + Stearoyl-CoA (n-C18:0CoA) <=> Flavin adenine dinucleotide reduced + Trans-Octadec-2-enoyl-CoA in the cytosol. Acyl-CoA dehydrogenase (octadecanoyl-CoA), encoded by WP_027851284.1 or WP_027851326.1 or WP_027851330.1.
- Octadecenoyl-CoA (n-C18:1CoA) <=> Trans-Octadec-2-enoyl-CoA in the cytosol. 3-cis-2-trans-enoyl-CoA isomerase (EC 5.3.3.8), encoded by WP_027849874.1 or WP_027850437.1 or WP_027851283.1 or WP_051610260.1.
- (S)-3-Hydroxyoctadecanoyl-CoA <=> H2O + Trans-Octadec-2-enoyl-CoA in the cytosol. 3-hydroxyacyl-CoA dehydratase (3-hydroxyoctadecanoyl-CoA) (EC 4.2.1.134), encoded by WP_027849874.1 or WP_027851283.1 or WP_051610260.1.
- Hexadecenoyl-CoA (n-C16:1CoA) <=> Trans-Hexadec-2-enoyl-CoA in the cytosol. 3-cis-2-trans-enoyl-CoA isomerase (EC 5.3.3.8), encoded by WP_027849874.1 or WP_027850437.1 or WP_027851283.1 or WP_051610260.1.
- Flavin adenine dinucleotide oxidized + Palmitoyl-CoA (n-C16:0CoA) <=> Flavin adenine dinucleotide reduced + Trans-Hexadec-2-enoyl-CoA in the cytosol. Acyl-CoA dehydrogenase (hexadecanoyl-CoA) (EC 1.3.99.3), encoded by WP_027851284.1 or WP_027851326.1 or WP_027851330.1.
- (S)-3-Hydroxyhexadecanoyl-CoA <=> H2O + Trans-Hexadec-2-enoyl-CoA in the cytosol. 3-hydroxyacyl-CoA dehydratase (3-hydroxyhexadecanoyl-CoA) (EC 4.2.1.74), encoded by WP_027849874.1 or WP_027850971.1 or WP_027851283.1 or WP_027851607.1 or WP_051610260.1.
- (S)-3-Hydroxydecanoyl-CoA <=> Trans-Dec-2-enoyl-CoA + H2O in the cytosol. 3-hydroxyacyl-CoA dehydratase (3-hydroxydecanoyl-CoA) (EC 4.2.1.74), encoded by WP_027849874.1 or WP_027850971.1 or WP_027851283.1 or WP_027851607.1 or WP_051610260.1.
- Decanoyl-CoA (n-C10:0CoA) + Flavin adenine dinucleotide oxidized <=> Trans-Dec-2-enoyl-CoA + Flavin adenine dinucleotide reduced in the cytosol. Acyl-CoA dehydrogenase (decanoyl-CoA) (EC 1.3.99.3), encoded by WP_027851284.1 or WP_027851326.1 or WP_027851330.1.
- (S)-3-Hydroxybutanoyl-CoA + Nicotinamide adenine dinucleotide => Acetoacetyl-CoA + H+ + Nicotinamide adenine dinucleotide - reduced in the cytosol. 3-hydroxyacyl-CoA dehydrogenase (acetoacetyl-CoA) (EC 1.1.1.35), encoded by WP_027850437.1 or WP_027850971.1 or WP_027851325.1.
- 2 Acetyl-CoA <=> Acetoacetyl-CoA + Coenzyme A in the cytosol. Acetyl-CoA C-acetyltransferase (EC 2.3.1.9), encoded by WP_027850688.1 or WP_027850755.1 or WP_027850970.1 or WP_027851600.1.
- Acetoacetyl-CoA + Coenzyme A => 2 Acetyl-CoA in the cytosol. 3-ketoacyl-CoA thiolase (EC 2.3.1.9), encoded by WP_027850970.1 or WP_027851322.1.
- Acetyl-CoA + Butanoyl-CoA <=> 3-Oxohexanoyl-CoA + Coenzyme A in the cytosol. Acetyl-CoA C-acyltransferase (butanoyl-CoA) (r) (EC 2.3.1.9), encoded by WP_027850688.1 or WP_027850970.1.
- Acetyl-CoA + Hexanoyl-CoA (n-C6:0CoA) <=> 3-Oxooctanoyl-CoA + Coenzyme A in the cytosol. Acetyl-CoA C-acyltransferase (hexanoyl-CoA) (r) (EC 2.3.1.9), encoded by WP_027850688.1 or WP_027850970.1.
- Acetyl-CoA + Octanoyl-CoA (n-C8:0CoA) <=> 3-Oxodecanoyl-CoA + Coenzyme A in the cytosol. Acetyl-CoA C-acyltransferase (octanoyl-CoA) (r) (EC 2.3.1.9), encoded by WP_027850688.1 or WP_027850970.1.
- Acetyl-CoA + Dodecanoyl-CoA (n-C12:0CoA) <=> 3-Oxotetradecanoyl-CoA + Coenzyme A in the cytosol. Acetyl-CoA C-acyltransferase (dodecanoyl-CoA) (r) (EC 2.3.1.9), encoded by WP_027850688.1 or WP_027850970.1.
- Acetyl-CoA + Tetradecanoyl-CoA (n-C14:0CoA) <=> 3-Oxohexadecanoyl-CoA + Coenzyme A in the cytosol. Acetyl-CoA C-acyltransferase (tetradecanoyl-CoA) (r) (EC 2.3.1.9), encoded by WP_027850688.1 or WP_027850970.1.
- 3-Oxohexadecanoyl-CoA + H+ + Nicotinamide adenine dinucleotide - reduced <=> (S)-3-Hydroxyhexadecanoyl-CoA + Nicotinamide adenine dinucleotide in the cytosol. 3-hydroxyacyl-CoA dehydrogenase (3-oxohexadecanoyl-CoA) (EC 1.1.1.35), no gene assigned.
- (S)-3-Hydroxyhexadecanoyl-CoA + Nicotinamide adenine dinucleotide => 3-Oxohexadecanoyl-CoA + H+ + Nicotinamide adenine dinucleotide - reduced in the cytosol. 3-hydroxyacyl-CoA dehydrogenase (3-oxohexadecanoyl-CoA) (EC 1.1.1.35), encoded by WP_027850437.1 or WP_027850971.1 or WP_027851325.1.
- 3-Oxooctadecanoyl-CoA + Coenzyme A <=> Acetyl-CoA + Palmitoyl-CoA (n-C16:0CoA) in the cytosol. Acetyl-CoA acyltransferase (hexadecanoyl-CoA), (r), encoded by WP_027850688.1 or WP_027850970.1.
- Acetyl-CoA + ATP + Bicarbonate => ADP + H+ + Malonyl-CoA + Phosphate in the cytosol. Acetyl-CoA carboxylase (EC 6.4.1.2), encoded by WP_027850032.1 and WP_027851340.1 and WP_027851341.1 and WP_036239925.1.
- Acyl carrier protein + Malonyl-CoA <=> Coenzyme A + Malonyl-[acyl-carrier protein] in the cytosol. Malonyl-CoA-ACP transacylase (EC 2.3.1.86), encoded by WP_027851510.1 or (WP_027851508.1 and WP_027851510.1).
- Acetyl-ACP + H+ + Malonyl-[acyl-carrier protein] => Acyl carrier protein + Acetoacetyl-ACP + CO2 in the cytosol. Beta-ketoacyl-ACP synthase (EC 2.3.1.86), encoded by WP_027849847.1 or WP_027850321.1 or WP_027850583.1 or WP_027851507.1 or WP_027852173.1.
- Acyl carrier protein + Acetyl-CoA <=> Acetyl-ACP + Coenzyme A in the cytosol. Acetyl-CoA ACP transacylase (EC 2.3.1.86), encoded by WP_027849847.1 or WP_027850321.1 or WP_027850583.1 or WP_027852173.1 or (WP_027850321.1 and WP_027851508.1).
- Acetyl-CoA + H+ + Malonyl-[acyl-carrier protein] => Acetoacetyl-ACP + CO2 + Coenzyme A in the cytosol. Beta-ketoacyl-ACP synthase (2) (EC 2.3.1.180), encoded by WP_027850321.1 or WP_027852173.1.
- Dodecanoyl-ACP (n-C12:0ACP) + 2 H+ + Malonyl-[acyl-carrier protein] + Nicotinamide adenine dinucleotide phosphate - reduced => (R)-3-Hydroxytetradecanoyl-[acyl-carrier protein] + Acyl carrier protein + CO2 + Nicotinamide adenine dinucleotide phosphate in the cytosol. 3-hydroxy-myristoyl-ACP synthesis, encoded by WP_027851358.1 and WP_027851507.1.
- H+ + Malonyl-[acyl-carrier protein] => Acetyl-ACP + CO2 in the cytosol. Malonyl-ACP decarboxylase (EC 4.1.1.87), encoded by WP_027850321.1 or WP_027850583.1 or WP_027852173.1.
- (S)-3-Hydroxyhexanoyl-CoA + Nicotinamide adenine dinucleotide => 3-Oxohexanoyl-CoA + H+ + Nicotinamide adenine dinucleotide - reduced in the cytosol. 3-hydroxyacyl-CoA dehydrogenase (3-oxohexanoyl-CoA) (EC 1.1.1.35), encoded by WP_027850437.1 or WP_027850971.1 or WP_027851325.1.
- (S)-3-Hydroxyoctanoyl-CoA + Nicotinamide adenine dinucleotide => 3-Oxooctanoyl-CoA + H+ + Nicotinamide adenine dinucleotide - reduced in the cytosol. 3-hydroxyacyl-CoA dehydrogenase (3-oxooctanoyl-CoA) (EC 1.1.1.35), encoded by WP_027850437.1 or WP_027850971.1 or WP_027851325.1.
- (S)-3-Hydroxydecanoyl-CoA + Nicotinamide adenine dinucleotide => 3-Oxodecanoyl-CoA + H+ + Nicotinamide adenine dinucleotide - reduced in the cytosol. 3-hydroxyacyl-CoA dehydrogenase (3-oxodecanoyl-CoA) (EC 1.1.1.35), encoded by WP_027850437.1 or WP_027850971.1 or WP_027851325.1.
- (S)-3-Hydroxydodecanoyl-CoA + Nicotinamide adenine dinucleotide => 3-Oxododecanoyl-CoA + H+ + Nicotinamide adenine dinucleotide - reduced in the cytosol. 3-hydroxyacyl-CoA dehydrogenase (3-oxododecanoyl-CoA) (EC 1.1.1.35), encoded by WP_027850437.1 or WP_027850971.1 or WP_027851325.1.
- 3-Oxododecanoyl-CoA + Coenzyme A => Acetyl-CoA + Decanoyl-CoA (n-C10:0CoA) in the cytosol. Acetyl-CoA C-acyltransferase (decanoyl-CoA) (r) (EC 2.3.1.9), encoded by WP_027850688.1 or WP_027850970.1.
- (S)-3-Hydroxytetradecanoyl-CoA + Nicotinamide adenine dinucleotide => 3-Oxotetradecanoyl-CoA + H+ + Nicotinamide adenine dinucleotide - reduced in the cytosol. 3-hydroxyacyl-CoA dehydrogenase (3-oxotetradecanoyl-CoA) (EC 1.1.1.35), encoded by WP_027850437.1 or WP_027850971.1 or WP_027851325.1.
- (S)-3-Hydroxyoctadecanoyl-CoA + Nicotinamide adenine dinucleotide => 3-Oxooctadecanoyl-CoA + H+ + Nicotinamide adenine dinucleotide - reduced in the cytosol. 3-hydroxyacyl-CoA dehydrogenase (3-oxooctadecanoyl-CoA) (EC 1.1.1.35), encoded by WP_027850437.1.